EMBL GEMs Weissella bombi R 53094: Threonine and Lysine Metabolism
Organism: Weissella bombi R 53094
9 reactions and 8 genes.
The model file names no subsystems; reactions are grouped by the subsystem or pathway that their identifiers have in BiGG, VMH, KEGG or MetaCyc, so a group may be only a fragment of its pathway.

- L-Aspartate 4-semialdehyde + Nicotinamide adenine dinucleotide phosphate + Phosphate <-> 4-Phospho-L-aspartate + H+ + Nicotinamide adenine dinucleotide phosphate - reduced in the cytosol. Aspartate-semialdehyde dehydrogenase (EC 1.2.1.11), encoded by WP_092462318.1.
- L-Aspartate + ATP <-> 4-Phospho-L-aspartate + ADP in the cytosol. Aspartate kinase (EC 2.7.2.4), encoded by WP_092462334.1.
- L-Allo-threonine + Nicotinamide adenine dinucleotide phosphate <-> L-2-Amino-3-oxobutanoate + H+ + Nicotinamide adenine dinucleotide phosphate - reduced in the cytosol. L-allo-threonine dehydrogenase (EC 1.1.1.381), encoded by WP_092461509.1.
- L-Aspartate 4-semialdehyde + Pyruvate -> 2,3-Dihydrodipicolinate + H+ + 2 H2O in the cytosol. Dihydrodipicolinate synthase, encoded by WP_092462324.1.
- 2,3-Dihydrodipicolinate + H+ + Nicotinamide adenine dinucleotide phosphate - reduced -> Nicotinamide adenine dinucleotide phosphate + 2,3,4,5-Tetrahydrodipicolinate in the cytosol. Dihydrodipicolinate reductase (NADPH) (EC 1.3.1.26), encoded by WP_092462322.1.
- H2O + Succinyl-CoA + 2,3,4,5-Tetrahydrodipicolinate -> Coenzyme A + N-Succinyl-2-L-amino-6-oxoheptanedioate in the cytosol. Tetrahydrodipicolinate succinylase (EC 2.3.1.117), no gene assigned.
- H2O + N-Succinyl-LL-2,6-diaminoheptanedioate -> LL-2,6-Diaminoheptanedioate + Succinate in the cytosol. Succinyl-diaminopimelate desuccinylase (EC 3.5.1.18), encoded by WP_092462914.1 or WP_092463481.1.
- LL-2,6-Diaminoheptanedioate <-> Meso-2,6-Diaminoheptanedioate in the cytosol. Diaminopimelate epimerase (EC 5.1.1.7), no gene assigned.
- Meso-2,6-Diaminoheptanedioate + H+ -> CO2 + L-Lysine in the cytosol. Diaminopimelate decarboxylase (EC 4.1.1.20), encoded by WP_092462330.1.

Genes: WP_092462318.1, WP_092462334.1, WP_092461509.1, WP_092462330.1, WP_092462322.1, WP_092462324.1, WP_092462914.1, WP_092463481.1